Riboflavin biosynthesis in Escherichia coli CFT073

Class: Cofactor biosynthesis. Proteins placed by automatic annotation (unreviewed entries).

Sub-pathway: 5-amino-6-(D-ribitylamino)uracil from GTP
Step 2 of 4: diaminohydroxyphosphoribosylaminopyrimidine deaminase (EC 3.5.4.26); 5-amino-6-(5-phosphoribosylamino)uracil reductase (EC 1.1.1.193). Genes: ribD (c0524, A0A0H2V4V3)
  2,5-diamino-6-hydroxy-4-(5-phosphoribosylamino)-pyrimidine + H2O + H(+) = 5-amino-6-(5-phospho-D-ribosylamino)uracil + NH4(+) [RHEA:21868]
  5-amino-6-(5-phospho-D-ribitylamino)uracil + NADP(+) = 5-amino-6-(5-phospho-D-ribosylamino)uracil + NADPH + H(+) [RHEA:17845]

Sub-pathway: riboflavin from 2-hydroxy-3-oxobutyl phosphate and 5-amino-6-(D-ribitylamino)uracil
Step 2 of 2: riboflavin synthase (EC 2.5.1.9). Genes: ribE (c2056, A0A0H2V7K6)
  2 6,7-dimethyl-8-(1-D-ribityl)lumazine + H(+) = 5-amino-6-(D-ribitylamino)uracil + riboflavin [RHEA:20772]
